EMBL GEMs Deinococcus frigens DSM 12807: Transport, Outer Membrane
Organism: Deinococcus frigens DSM 12807
6 reactions and 1 gene.
The model file names no subsystems; reactions are grouped by the subsystem or pathway that their identifiers have in BiGG, VMH, KEGG or MetaCyc, so a group may be only a fragment of its pathway.

1. Adenosine transport via diffusion (extracellular to periplasm) (ADNtex)
   Adenosine [extracellular space] <=> Adenosine [periplasm]

2. Catechol transport via diffusion  extracellular to periplasm (CATECHOLtex)
   Catechol [extracellular space] <=> Catechol [periplasm]

3. 4-hydroxyphenylacetate transport via diffusion (extracellular to periplasm) (HPAtex)
   4-Hydroxyphenylacetate [extracellular space] <=> 4-Hydroxyphenylacetate [periplasm]
   Genes: WP_029475316.1

4. Inosine transport via diffusion (extracellular to periplasm) (INStex)
   Inosine [extracellular space] <=> Inosine [periplasm]

5. Salmochelin S4 Fe III transport via ton system extracellular (SALCHS4FEtonex)
   H+ [periplasm] + Salmochelin-S4-Fe-III [extracellular space] => H+ [cytosol] + Salmochelin-S4-Fe-III [periplasm]

6. Uridine transport via diffusion (extracellular to periplasm) (URItex)
   Uridine [extracellular space] <=> Uridine [periplasm]